coenzyme A biosynthesis I (prokaryotic)

Organism: Lactuca sativa
Source: LettuceCyc enzyme list, placed on PMN pathways by enzyme name (computationally predicted pathway/genome database)

Reaction steps:
1. (R)-4'-phosphopantothenate + L-cysteine + CTP => (R)-4'-phosphopantothenoyl-L-cysteine + diphosphate + CMP + H+ (EC 6.3.2.5; P-PANTOCYSLIG-RXN)
   enzyme: phosphopantothenoylcysteine synthetase, encoded by LSAT_1_V5_GN_6_68860, LSAT_1_V5_GN_9_70200
2. H+ + (R)-4'-phosphopantothenoyl-L-cysteine => 4'-phosphopantetheine + CO2 (EC 4.1.1.36; P-PANTOCYSDECARB-RXN)
   enzyme: 4'-phosphopantothenoylcysteine decarboxylase, encoded by LSAT_1_V5_GN_5_13160, LSAT_1_V5_GN_1_28461
3. H+ + 4'-phosphopantetheine + ATP => 3'-dephospho-CoA + diphosphate (EC 2.7.7.3; PANTEPADENYLYLTRAN-RXN)
   enzyme: pantetheine-phosphate adenylyltransferase, encoded by LSAT_1_V5_GN_2_77221, LSAT_1_V5_GN_4_148240
4. 3'-dephospho-CoA + ATP => coenzyme A + ADP + H+ (EC 2.7.1.24; DEPHOSPHOCOAKIN-RXN)
   enzyme: dephospho-CoA kinase, encoded by LSAT_1_V5_GN_8_54720

Genes (7): LSAT_1_V5_GN_6_68860, LSAT_1_V5_GN_9_70200, LSAT_1_V5_GN_5_13160, LSAT_1_V5_GN_1_28461, LSAT_1_V5_GN_2_77221, LSAT_1_V5_GN_4_148240, LSAT_1_V5_GN_8_54720

Identifier: COA-PWY
Synonyms: CoA biosynthesis
Pathway class: Coenzyme A Biosynthesis
Linked pathways: (R)-4'-phosphopantothenate -> phosphopantothenate biosynthesis I; 3'-dephospho-CoA -> citrate lyase activation
Evidence in the reference record: experimental

Summary (from the reference record of this pathway):
General background: Coenzyme A (CoA) is a cofactor of ubiquitous occurrence in plants, bacteria and animals needed in a large number of enzymatic reactions central to intermediary metabolism, including the oxidation of fatty acids, carbohydrates, and amino acids. Coenzyme A is the common acyl carrier in prokaryotic and eukaryotic cells required for a multitude of reactions for both biosynthetic and degradative pathways amongst others forming derivatives that are key intermediates in energy metabolism [PMID 16415216]. The biosynthesis of CoA is of equal importance with regard to its recognition as a target for antibacterial drug discovery and to the association of human neurodegenerative disorder with mutations in pantothenate kinase [PMID 15893380]. About the pathway: The biosynthesis of CoA is carried out from pantothenate in five enzymatic steps. All of the enzymes involved have been recently identified in Arabidopsis thaliana and the metabolic sequence confirmed in vitro by combining the recombinant enzymes [PMID 12860978]. Pantothenate kinase, the enzyme catalyzing the first step, phosphorylates 4'-phosphopantothenate to 4'-phosphopantothenate followed by the addition of cysteine resulting in the formation of (R)-4'-phospho-N-pantothenoylcysteine (PPC). PPC is decarboxylated in the next reaction to 4'-phosphopantetheine and then in two successive reactions converted to CoA by the enzymatic action of 4'-phosphopantetheine adenylyltransferase and dephospho-CoA kinase [PMID 12860978] [PMID 12614618]. The reactions in the biosynthetic route towards CoA parallel the reaction sequence obtained in bacteria but differ regarding the functionality of the involved enzymes. In plants every step is catalyzed by single monofunctional enzymes, whereas in bacteria and mammals bifunctional enzymes are employed [PMID 16415216].
